Biotin biosynthesis in Halarcobacter ebronensis

Class: Cofactor biosynthesis. Proteins placed by automatic annotation (unreviewed entries).

Sub-pathway: 7,8-diaminononanoate from 8-amino-7-oxononanoate (SAM route)
Step 1 of 1: adenosylmethionine--8-amino-7-oxononanoate transaminase (EC 2.6.1.62). Genes: bioA (CRV07_05085, A0A4Q1AMA0)
  (8S)-8-amino-7-oxononanoate + S-adenosyl-L-methionine = S-adenosyl-4-methylsulfanyl-2-oxobutanoate + (7R,8S)-7,8-diammoniononanoate [RHEA:16861]

Sub-pathway: biotin from 7,8-diaminononanoate
Step 1 of 2: dethiobiotin synthase (EC 6.3.3.3). Genes: bioD (CRV07_05585, A0A4Q1AWQ6)
  (7R,8S)-7,8-diammoniononanoate + CO2 + ATP = (4R,5S)-dethiobiotin + ADP + phosphate + 3 H(+) [RHEA:15805]
Step 2 of 2: biotin synthase (EC 2.8.1.6). Genes: bioB (CRV07_07425, A0A4Q1AXJ5)
  (4R,5S)-dethiobiotin + (sulfur carrier)-SH + 2 reduced [2Fe-2S]-[ferredoxin] + 2 S-adenosyl-L-methionine = (sulfur carrier)-H + biotin + 2 5'-deoxyadenosine + 2 L-methionine + 2 oxidized [2Fe-2S]-[ferredoxin] [RHEA:22060]
